# Ciclo de Urea (CV) error (PW124267)

Organism: Homo sapiens
Category: Metabolic

## Proteins
Neutral amino acid transporter B(0) (SLC1A5, Q15758); Neutral amino acid transporter A (SLC1A4, P43007); Mitochondrial ornithine transporter 1 (SLC25A15, Q9Y619); Calcium-binding mitochondrial carrier protein Aralar1 (SLC25A12, O75746); Glutaminase liver isoform, mitochondrial (GLS2, Q9UI32); Glutamate dehydrogenase 1, mitochondrial (GLUD1, P00367); Carbamoyl-phosphate synthase [ammonia], mitochondrial (CPS1, P31327); Aspartate aminotransferase, mitochondrial (GOT2, P00505); Ornithine carbamoyltransferase, mitochondrial (OTC, P00480); Arginase-1 (ARG1, P05089); Argininosuccinate lyase (ASL, P04424); Argininosuccinate synthase (ASS1, P00966); Alanine aminotransferase 1 (GPT, P24298)

## Compounds and other labels in the diagram
Argininosuccinic acid; Aspartate; Calcium; Carbamoyl phosphate; Citric acid; Citrulline; D-Arginine; D-Ornithine; Fumaric acid; L-Alanine; L-Arginine; L-Aspartic acid; L-Glutamic acid; L-Glutamine; Manganese; NAD; NADH; Ornithine; Oxalacetic acid; Oxoglutaric acid; Pyridoxal 5'-phosphate; Pyruvic acid

## Reactions among these elements
1. 2 Argininosuccinic acid => Fumaric acid + L-Arginine; enzyme: Argininosuccinate lyase (ASL), argininosuccinate lyase
2. L-Arginine + Water => Ornithine + Urea; enzyme: Arginase-1 (ARG1)
3. Carbamoyl phosphate + Ornithine => Phosphate + Citrulline; enzyme: Ornithine carbamoyltransferase, mitochondrial (OTC)
4. Oxalacetic acid => Citric acid
5. L-Alanine + Oxoglutaric acid <=> L-Glutamic acid + Pyruvic acid; enzyme: Alanine aminotransferase 1 (GPT)
6. L-Glutamic acid + NAD => NADH + Hydrogen Ion + Oxoglutaric acid; enzyme: glutamate dehydrogenase (GLUD1)
7. L-Aspartic acid + Oxoglutaric acid <=> Oxalacetic acid + L-Glutamic acid; enzyme: Aspartate aminotransferase, mitochondrial (GOT2)